One subsystem of KBase model GCF_000264495.1, a genome-scale metabolic model of Thermogladius calderae 1633: 3 reactions.
The model file names no subsystems; reactions are grouped by the subsystem or pathway that their identifiers have in BiGG, VMH, KEGG or MetaCyc, so a group may be only a fragment of its pathway.

1. UDP-N-acetylmuramate:L-alanine ligase (ADP-forming), EC 6.3.2.8
   ATP + L-Alanine + UDP-MurNAc → ADP + Phosphate + H+ + UDP-N-acetylmuramoyl-L-alanine  (cytosol)

2. UDP-N-acetylmuramoyl-L-alanine:D-glutamate ligase(ADP-forming), EC 6.3.2.9
   ATP + D-Glutamate + UDP-N-acetylmuramoyl-L-alanine → ADP + Phosphate + H+ + UDP-N-acetylmuramoyl-L-alanyl-D-glutamate  (cytosol)

3. glutamate racemase, EC 5.1.1.3
   L-Glutamate → D-Glutamate  (cytosol)

Subsystem: D-Glutamine and D-glutamate metabolism